Pyruvate metabolism in Lactobacillus uvarum DSM 19971
Subsystem of EMBL GEMs Lactobacillus uvarum DSM 19971, a genome-scale metabolic model of Lactobacillus uvarum DSM 19971. It holds 12 reactions and 14 genes.
The model file names no subsystems; reactions are grouped by the subsystem or pathway that their identifiers have in BiGG, VMH, KEGG or MetaCyc, so a group may be only a fragment of its pathway.

1. Acetate kinase, EC 2.7.2.15
   Acetate + ATP <=> Acetyl phosphate + ADP  (cytosol)
   Genes: WP_057737997.1 or WP_057738263.1 or WP_083489080.1

2. Phosphotransacetylase, EC 2.3.1.8
   Acetyl-CoA + Phosphate <=> Acetyl phosphate + CoA  (cytosol)
   Genes: WP_057735797.1

3. Aldose reductase (acetol)
   Acetol + H+ + NADPH => (S)-Propane-1,2-diol + NADP+  (cytosol)
   Genes: WP_057738442.1

4. Lactate racemase, EC 5.1.2.1
   L-Lactate <=> D-Lactate  (cytosol)
   Genes: WP_057737740.1

5. D-lactate dehydrogenase, EC 1.1.1.28
   D-Lactate + NAD+ <=> H+ + NADH + Pyruvate  (cytosol)
   Genes: WP_057736156.1

6. Pyruvate formate lyase, EC 2.3.1.54
   CoA + Pyruvate => Acetyl-CoA + Formate  (cytosol)
   Genes: WP_057735516.1 or (WP_057735505.1 and WP_057735506.1) or (WP_057735515.1 and WP_057735516.1)

7. Acetaldehyde dehydrogenase (acetylating), EC 1.2.1.10
   Acetaldehyde + CoA + NAD+ <=> Acetyl-CoA + H+ + NADH  (cytosol)
   Genes: WP_083489090.1

8. Acetaldehyde dehydrogenase
   Acetyl-CoA + 2 H+ + 2 NADH => CoA + Ethanol + 2 NAD+  (cytosol)
   Genes: WP_083489090.1

9. Alcohol dehydrogenase (ethanol), EC 1.1.1.71
   Ethanol + NAD+ <=> Acetaldehyde + H+ + NADH  (cytosol)
   Genes: WP_057736326.1 or WP_057738442.1 or WP_083489090.1

10. Alcohol dehydrogenase  reverse rxn  acetaldehyde   ethanol, EC 1.1.1.71
   Acetaldehyde + H+ + NADH => Ethanol + NAD+  (cytosol)
   Genes: WP_057736326.1 or WP_057738442.1 or WP_083489090.1

11. Pyruvate Oxidase (2)
   H+ + H2O + 1.5 O2 + Phosphate + Pyruvate => Acetyl phosphate + CO2 + 2 Hydrogen peroxide  (cytosol)
   Genes: WP_057736463.1

12. D-Lactaldehyde NAD+ oxidoreductase (glutathione-formylating)
   Reduced glutathione + D-Lactaldehyde + NAD+ <=> H+ + (R)-S-Lactoylglutathione + NADH  (cytosol)